Protein modification > glycosylation > N-linked glycosylation > oligosaccharyl transferase (OST) complex > component STT3
Physcomitrium patens, MapMan bin assignment (PLAZA 5.0)

Identifier: 18.1.1.5.7
Parent bin: Protein modification > glycosylation > N-linked glycosylation > oligosaccharyl transferase (OST) complex

Genes assigned to this bin (3):
- LOC112289583 (dolichyl-diphosphooligosaccharide--protein glycosyltransferase subunit STT3A)
- LOC112294537 (dolichyl-diphosphooligosaccharide--protein glycosyltransferase subunit STT3B)
- Pp3c12_3390
